Organism: Granulicella pectinivorans. Proteins placed by automatic annotation (unreviewed entries).

Member: protein-tyrosine-phosphatase (EC 3.1.3.48). Genes: SAMN05421771_2612 (A0A1I6MGN5)
  O-phospho-L-tyrosyl-[protein] + H2O = L-tyrosyl-[protein] + phosphate [RHEA:10684]

Pathway: capsule polysaccharide biosynthesis (capsule biogenesis) in Granulicella pectinivorans.
